Organism: Glycine max
Source: MapMan bin assignment (PLAZA 5.0)

Genes assigned to this bin (5):
Glyma.11G170602, LOC100796817, LOC100777002, Glyma.11G170601, Glyma.11G171003

MapMan bin: RNA processing > RNA 3'-end processing > mRNA polyadenylation > Cleavage and Polyadenylation Specificity Factor (CPSF) complex > component CPSF100/Ydh1
Identifier: 16.3.1.2.2
Parent bin: RNA processing > RNA 3'-end processing > mRNA polyadenylation > Cleavage and Polyadenylation Specificity Factor (CPSF) complex
